Organism: Fragaria vesca
Source: MapMan bin assignment (PLAZA 5.0)

Genes assigned to this bin (1):
- FvH4_6g27600

MapMan bin: Vesicle trafficking > Golgi-ER retrograde trafficking > vesicle tethering > DSL1 tethering complex > component MIP3
Identifier: 22.2.3.2.4
Parent bin: Vesicle trafficking > Golgi-ER retrograde trafficking > vesicle tethering > DSL1 tethering complex
